1,4-dihydroxy-2-naphthoate biosynthesis in Rhodococcus pyridinivorans

Class: Quinol/quinone metabolism. Proteins placed by automatic annotation (unreviewed entries).

Sub-pathway: 1,4-dihydroxy-2-naphthoate from chorismate
Step 2 of 7: 2-succinyl-5-enolpyruvyl-6-hydroxy-3-cyclohexene-1-carboxylic-acid synthase (EC 2.2.1.9). Genes: menD (INP59_18045, A0A7M2XK71)
  isochorismate + 2-oxoglutarate + H(+) = 5-enolpyruvoyl-6-hydroxy-2-succinyl-cyclohex-3-ene-1-carboxylate + CO2 [RHEA:25593]
Step 4 of 7: o-succinylbenzoate synthase (EC 4.2.1.113). Genes: menC (INP59_18065, A0A7M2XVB8)
  (1R,6R)-6-hydroxy-2-succinyl-cyclohexa-2,4-diene-1-carboxylate = 2-succinylbenzoate + H2O [RHEA:10196]
Step 6 of 7: 1,4-dihydroxy-2-naphthoyl-CoA synthase (EC 4.1.3.36). Genes: menB (INP59_18075, A0A419ZBH4), menB (INP59_23010, A0A7M2XLF2), menB (INP59_23095, A0A7M2XLK5)
  2-succinylbenzoyl-CoA + H(+) = 1,4-dihydroxy-2-naphthoyl-CoA + H2O [RHEA:26562]
